Organism: Shewanella woodyi ATCC 51908. Proteins placed by automatic annotation (unreviewed entries).

Member: 6-carboxytetrahydropterin synthase (EC 4.1.2.50). Genes: Swoo_2784 (B1KJ40)
  7,8-dihydroneopterin 3'-triphosphate + H2O = 6-carboxy-5,6,7,8-tetrahydropterin + triphosphate + acetaldehyde + 2 H(+) [RHEA:27966]
Member: 7-carboxy-7-deazaguanine synthase (EC 4.3.99.3). Genes: queE (Swoo_2551, B1KGV9)
  6-carboxy-5,6,7,8-tetrahydropterin + H(+) = 7-carboxy-7-carbaguanine + NH4(+) [RHEA:27974]
Member: 7-cyano-7-deazaguanine synthase (EC 6.3.4.20). Genes: queC (Swoo_2552, B1KGW0)
  7-carboxy-7-carbaguanine + NH4(+) + 2 ATP = 7-cyano-7-carbaguanine + 2 AMP + 2 diphosphate + 2 H(+) [RHEA:27982]

Pathway: 7-cyano-7-deazaguanine biosynthesis (purine metabolism) in Shewanella woodyi ATCC 51908.
